1870987.3 (emmamglass/ProbioticsAndWomensHealth): Pyrimidine metabolism
Organism: Collinsella vaginalis
43 reactions and 36 genes.
The model file names no subsystems; reactions are grouped by the subsystem or pathway that their identifiers have in BiGG, VMH, KEGG or MetaCyc, so a group may be only a fragment of its pathway.
Identifiers like bih:BIP78_1623 are KEGG genes, often of other species, which seem to stand in for this genome's matching genes.

reaction | equation | compartment | EC | gene rule | PMID
rxn29952_c: 5'-Nucleotidase (Dcmp) | dCMP + H2O -> Deoxycytidine + Phosphate | cytosol | 3.1.3.-, 3.1.3.5 | bih:BIP78_1623 | -
rxn01800_c: Deoxycytidine aminohydrolase | H2O + H+ + Deoxycytidine <-> NH3 + Deoxyuridine | cytosol | 3.5.4.14, 3.5.4.5 | apv:Apar_0146 | -
rxn01799_c: deoxyuridine:orthophosphate 2-deoxy-D-ribosyltransferase | Deoxyuridine + Phosphate <-> Uracil + deoxyribose-1-phosphate | cytosol | 2.4.2.1, 2.4.2.23, 2.4.2.3 | cgo:Corgl_0521 or cgo:Corgl_0515 or apv:Apar_0977 | -
rxn29942_c: UMP diphosphorylase | Uracil + PRPP -> PPi + H+ + UMP | cytosol | 2.4.2.9 | caer:CSV91_03385 or cgo:Corgl_0182 | -
rxn31059_c: Rxnqt-4150 | UMP + H2O -> Uridine + Phosphate | cytosol | 3.1.3.5 | bih:BIP78_1623 | -
rxn01366_c: Uridine:Phosphate Alpha-D-Ribosyltransferase | Phosphate + Uridine <-> Uracil + Ribose 1-phosphate | cytosol | 2.4.2.2, 2.4.2.3 | cgo:Corgl_0515 | -
rxn16776_c: Uracil,Fmnh2:Oxygen Oxidoreductase (Uracil Hydroxylating, Ring-Opening) | O2 + Uracil + FMNH2 -> (2Z)-3-(carbamoylamino)prop-2-eneperoxoic acid + FMN | cytosol | 1.14.99.46 | thk:CCZ27_00520 | -
rxn01648_c: Cytidine:orthophosphate alpha-D-ribosyltransferase | Cytosine + Ribose 1-phosphate -> Phosphate + Cytidine | cytosol | 2.4.2.2 | cgo:Corgl_0515 | -
rxn33463_c: Cytidine Deaminase | H2O + H+ + Cytidine <-> NH3 + Uridine | cytosol | 3.5.4.5 | apv:Apar_0146 | -
rxn32095_c: Ump Kinase | ATP + H+ + UMP <-> ADP + UDP | cytosol | 2.7.4.14, 2.7.4.22, 2.7.4.4 | caer:CSV91_03445 or mdv:C5Q96_01475 | -
rxn01146_c: Thymidine:Phosphate Deoxy-Alpha-D-Ribosyltransferase | Phosphate + Thymidine <-> Thymine + deoxyribose-1-phosphate | cytosol | 2.4.2.2, 2.4.2.4 | cgo:Corgl_0515 | -
rxn32982_c: Cytidine-5'-Monophosphate Phosphohydrolase | CMP + H2O -> Cytidine + Phosphate | cytosol | 3.1.3.5, 3.1.3.91 | bih:BIP78_1623 | -
rxn38060_c: CARBPSYN-RXN | H2CO3 + H2O + 2 ATP + L-Glutamine -> Carbamoylphosphate + 2 ADP + Phosphate + L-Glutamate + 2 H+ | cytosol | 6.3.5.5 | taa:NMY3_02481 or caer:CSV91_07760 or caer:CSV91_07765 or haxi:HAALTHF_04080n | -
rxn35448_c: ASPCARBTRANS-RXN | L-Aspartate + Carbamoylphosphate -> Phosphate + H+ + N-Carbamoyl-L-aspartate | cytosol | 2.1.3.2 | cgo:Corgl_1031 | -
rxn35449_c: Dihydroorotase | H+ + N-Carbamoyl-L-aspartate <-> H2O + S-Dihydroorotate | cytosol | 3.5.2.3 | caer:CSV91_03375 | -
rxn01361_c: (S)-Dihydroorotate:Nad+ Oxidoreductase | NAD + S-Dihydroorotate <-> Orotate + NADH + H+ | cytosol | 1.3.1.14, 1.3.3.2 | caer:CSV91_03365 or cgo:Corgl_1028 | -
rxn38243_c: OPRT | Orotidylic acid + PPi + H+ <-> PRPP + Orotate | cytosol | 2.4.2.10 | eyy:EGYY_24040 | -
rxn31917_c: Dcmp Aminohydrolase | H2O + H+ + dCMP <-> NH3 + dUMP | cytosol | 3.5.4.12 | caer:CSV91_05740 | -
rxn29956_c: 5'-Nucleotidase (Dump) | dUMP + H2O -> Phosphate + Deoxyuridine | cytosol | 3.1.3.5 | bih:BIP78_1623 | -
rxn30447_c: ATP:dUMP phosphotransferase | ATP + H+ + dUMP <-> dUDP + ADP | cytosol | 2.7.4.4, 2.7.4.9 | caer:CSV91_06375 | -
rxn30431_c: 2'-Deoxyuridine 5'-diphosphate:oxidized-thioredoxin | UDP + trdrd <-> H2O + dUDP + trdox | cytosol | 1.17.4.1 | cbac:JI75_00570 or cbac:JI75_00565 | -
rxn33340_c: Dudp Phosphotransferase | ATP + dUDP <-> ADP + dUTP | cytosol | 2.7.4.6 | cgo:Corgl_1205 | -
rxn05236_c: 2'-Deoxyuridine 5'-Triphosphate:Oxydized-Thioredoxin 2'-Oxidoreductase | UTP + trdrd <-> dUTP + H2O + trdox | cytosol | 1.17.4.2 | cbar:PATL70BA_0681 | -
rxn32257_c: Dutp Pyrophosphatase | H2O + dUTP -> PPi + 2 H+ + dUMP | cytosol | 3.6.1.19, 3.6.1.23 | cgo:Corgl_1401 or gct:GC56T3_0826 or cgo:Corgl_0969 | -
rxn32556_c: 5,10-Methylenetetrahydrofolate:dUMP C-methyltransferase | 5-10-Methylenetetrahydrofolate + dUMP -> dTMP + Dihydrofolate | cytosol | 2.1.1.45 | pcat:Pcatena_09670 | -
rxn29955_c: 5'-nucleotidase (dTMP) | dTMP + H2O -> Thymidine + Phosphate | cytosol | 3.1.3.35, 3.1.3.5 | bih:BIP78_1623 | -
rxn33672_c: Thymidylate Kinase | ATP + H+ + dTMP <-> dTDP + ADP | cytosol | 2.7.4.12, 2.7.4.13, 2.7.4.9 | caer:CSV91_06375 | -
rxn32898_c: Dtdp Phosphotransferase | ATP + dTDP <-> ADP + TTP | cytosol | 2.7.4.6 | cgo:Corgl_1205 | -
rxn32758_c: Thioredoxin Reductase (Nadph) | trdox + NADPH + H+ <-> trdrd + NADP | cytosol | 1.6.4.5, 1.8.1.9 | tpr:Tpau_2496 or als:DJ013_04245 or cpau:EHF44_24830 or caer:CSV91_03145 | -
rxn05235_c: 2'-Deoxyuridine 5'-Triphosphate:Oxydized-Thioredoxin 2'-Oxidoreductase | CTP + trdrd <-> dCTP + H2O + trdox | cytosol | 1.17.4.2 | cbar:PATL70BA_0681 | -
rxn32308_c: Dcdp Phosphotransferase | ATP + dCDP <-> ADP + dCTP | cytosol | 2.7.4.6 | cgo:Corgl_1205 | -
rxn30430_c: 2'-Deoxycytidine diphosphate:oxidized-thioredoxin 2'-oxidoreductase | CDP + trdrd <-> dCDP + H2O + trdox | cytosol | 1.17.4.1 | cbac:JI75_00570 or cbac:JI75_00565 | -
rxn28376_c: Cytidylate Kinase | ATP + H+ + dCMP <-> ADP + dCDP | cytosol | 2.7.4.14, 2.7.4.25 | mdv:C5Q96_01475 | -
rxn29978_c: Udpglucose Pyrophosphohydrolase | H2O + UDP-glucose -> 2 H+ + Glucose-1-phosphate + UMP | cytosol | 3.6.1.45, 3.6.1.8, 3.6.1.9 | roo:G5S37_30000 | -
rxn33550_c: ATP:UDP phosphotransferase | ATP + UDP <-> ADP + UTP | cytosol | 2.7.4.6 | cgo:Corgl_1205 | -
rxn00463_c: Uridine triphosphate pyrophosphohydrolase | H2O + UTP -> PPi + 2 H+ + UMP | cytosol | 3.6.1.19, 3.6.1.8 | roo:G5S37_30000 | -
rxn33242_c: CTP synthase | H2O + ATP + L-Glutamine + UTP -> ADP + Phosphate + L-Glutamate + CTP + 2 H+ | cytosol | 6.3.4.2 | caer:CSV91_01495 | -
rxn00367_c: Ctp Diphosphohydrolase (Diphosphate-Forming) | CTP + H2O -> PPi + CMP + 2 H+ | cytosol | 3.6.1.-, 3.6.1.65, 3.6.1.8 | roo:G5S37_30000 | -
rxn32981_c: ATP:CDP phosphotransferase | ATP + CDP <-> ADP + CTP | cytosol | 2.7.4.6 | cgo:Corgl_1205 | -
rxn32058_c: Utp:Ammonia Ligase (Adp-Forming) | ATP + NH3 + UTP -> ADP + Phosphate + CTP + 2 H+ | cytosol | 6.3.4.2 | caer:CSV91_01495 | -
rxn00107_c: Atp:2'-Deoxy-5-Hydroxymethylcytidine-5'-Diphosphate Phosphotransferase | 2'-Deoxy-5-hydroxymethylcytidine-5'-diphosphate + ATP <-> 2'-Deoxy-5-hydroxymethylcytidine-5'-triphosphate + ADP | cytosol | 2.7.4.6 | cgo:Corgl_1205 | -
rxn27766_c: Cytidylate Kinase | ATP + CMP + H+ <-> ADP + CDP | cytosol | 2.7.4.14, 2.7.4.25 | mdv:C5Q96_01475 | -
rxn15049_c: Cytidine-5'-Monophosphate Phosphoribohydrolase | H2O + CMP <-> Cytosine + alpha-D-Ribose 5-phosphate | cytosol | 3.2.2.10 | dja:HY57_08405 | -